Transport, extracellular in Bifidobacterium thermophilum RBL67
Subsystem of AGORA2 Bifidobacterium thermophilum RBL67, a genome-scale metabolic model of Bifidobacterium thermophilum RBL67, version 2.01. It holds 148 reactions and 92 genes.

1. 2-Demethylmenaquinone 8 uptake via ABC transporter (2DMMQ8abc)
   2-Demethylmenaquinone 8 [extracellular space] + ATP [cytosol] + H2O [cytosol] → 2-Demethylmenaquinone 8 [cytosol] + ADP [cytosol] + H+ [cytosol] + phosphate [cytosol]

2. L-Dopa transport in via proton symport (34DHPHEt2)
   L-dopa [extracellular space] + H+ [extracellular space] → L-dopa [cytosol] + H+ [cytosol]

3. 4-aminobenzoic acid transport via proton symport (4ABZt2)
   4-Aminobenzoate [extracellular space] + H+ [extracellular space] → 4-Aminobenzoate [cytosol] + H+ [cytosol]

4. L-Dopa transport in via proton symport (5HTRPt2)
   5-hydroxy-L-tryptophan [extracellular space] + H+ [extracellular space] → 5-hydroxy-L-tryptophan [cytosol] + H+ [cytosol]

5. Acetaldehyde Reversible Transport (ACALDt)
   Acetaldehyde [extracellular space] ⇌ Acetaldehyde [cytosol]

6. N-Acetyl-D-glucosamine transport via PEP:Pyr PTS (ACGApts), EC 2.7.1.69
   N-acetyl-D-glucosamine [extracellular space] + Phosphoenolpyruvate [cytosol] → N-acetyl-D-glucosamine 6-phosphate(2-) [cytosol] + Pyruvate [cytosol]
   Genes: unknown genes and g.31452.CDS.648 and g.31452.CDS.506

7. acetate transporter (ACtr)
   Acetate [extracellular space] ⇌ Acetate [cytosol]

8. adenine transport in via proton symport (ADEt2)
   Adenine [extracellular space] + H+ [extracellular space] → Adenine [cytosol] + H+ [cytosol]

9. L-alanyl-L-aspartate transport via ABC system (ALAASPabc)
   L-alanyl-L-aspartate [extracellular space] + ATP [cytosol] + H2O [cytosol] → ADP [cytosol] + L-alanyl-L-aspartate [cytosol] + H+ [cytosol] + phosphate [cytosol]
   Genes: (g.31452.CDS.649 or g.31452.CDS.1009) or g.31452.CDS.127 or (g.31452.CDS.891 or g.31452.CDS.411)

10. L-alanyl-L-glutamine transport via ABC system (ALAGLNabc)
   L-alanyl-L-glutamine [extracellular space] + ATP [cytosol] + H2O [cytosol] → ADP [cytosol] + L-alanyl-L-glutamine [cytosol] + H+ [cytosol] + phosphate [cytosol]
   Genes: (g.31452.CDS.649 or g.31452.CDS.1009) or g.31452.CDS.127 or (g.31452.CDS.411 or g.31452.CDS.891)

11. L-alanyl-L-glutamate transport via ABC system (ALAGLUabc)
   L-alanyl-L-glutamate [extracellular space] + ATP [cytosol] + H2O [cytosol] → ADP [cytosol] + L-alanyl-L-glutamate [cytosol] + H+ [cytosol] + phosphate [cytosol]
   Genes: (g.31452.CDS.649 or g.31452.CDS.1009) or g.31452.CDS.127 or (g.31452.CDS.411 or g.31452.CDS.891)

12. L-alanylglycine transport via ABC system (ALAGLYabc)
   L-alanylglycine [extracellular space] + ATP [cytosol] + H2O [cytosol] → ADP [cytosol] + L-alanylglycine [cytosol] + H+ [cytosol] + phosphate [cytosol]
   Genes: (g.31452.CDS.649 or g.31452.CDS.1009) or g.31452.CDS.127 or (g.31452.CDS.891 or g.31452.CDS.411)

13. L-alanyl-L-histidine transport via ABC system (ALAHISabc)
   L-alanyl-L-histidine [extracellular space] + ATP [cytosol] + H2O [cytosol] → ADP [cytosol] + L-alanyl-L-histidine [cytosol] + H+ [cytosol] + phosphate [cytosol]
   Genes: (g.31452.CDS.1009 or g.31452.CDS.649) or g.31452.CDS.127 or (g.31452.CDS.891 or g.31452.CDS.411)

14. L-alanyl-L-leucine transport via ABC system (ALALEUabc)
   L-alanyl-L-leucine [extracellular space] + ATP [cytosol] + H2O [cytosol] → ADP [cytosol] + L-alanyl-L-leucine [cytosol] + H+ [cytosol] + phosphate [cytosol]
   Genes: (g.31452.CDS.1009 or g.31452.CDS.649) or g.31452.CDS.127 or (g.31452.CDS.411 or g.31452.CDS.891)

15. L-alanyl-L-threonine transport via ABC system (ALATHRabc)
   L-alanyl-L-threonine [extracellular space] + ATP [cytosol] + H2O [cytosol] → ADP [cytosol] + L-alanyl-L-threonine [cytosol] + H+ [cytosol] + phosphate [cytosol]
   Genes: (g.31452.CDS.1009 or g.31452.CDS.649) or g.31452.CDS.127 or (g.31452.CDS.411 or g.31452.CDS.891)

16. L-Alanine Reversible Transport via Proton Symport (ALAt2r)
   L-alanine [extracellular space] + H+ [extracellular space] ⇌ L-alanine [cytosol] + H+ [cytosol]

17. arbutin transport via PEP:Pyr PTS (ARBTpts)
   Arbutin [extracellular space] + Phosphoenolpyruvate [cytosol] → Arbutin 6-phosphate [cytosol] + Pyruvate [cytosol]
   Genes: g.31452.CDS.1607 and g.31452.CDS.506 and g.31452.CDS.648 and g.31452.CDS.1607 and g.31452.CDS.1607

18. L-arabinose transport via ABC system (ARBabc), EC 3.6.3.17
   L-arabinose [extracellular space] + ATP [cytosol] + H2O [cytosol] → ADP [cytosol] + L-arabinose [cytosol] + H+ [cytosol] + phosphate [cytosol]
   Genes: (g.31452.CDS.1642 or g.31452.CDS.1810) and (g.31452.CDS.1146 or g.31452.CDS.1199) and (g.31452.CDS.1232 or g.31452.CDS.1030)

19. L-arganine reversible transport via proton symport (ARGt2r)
   L-arginine [extracellular space] + H+ [extracellular space] ⇌ L-arginine [cytosol] + H+ [cytosol]

20. L-asparagine reversible transport via proton symport (ASNt2r)
   L-asparagine [extracellular space] + H+ [extracellular space] ⇌ L-asparagine [cytosol] + H+ [cytosol]

21. L-aspartate reversible transport via proton symport (ASPt2r)
   L-aspartate [extracellular space] + H+ [extracellular space] ⇌ L-aspartate [cytosol] + H+ [cytosol]

22. Biotin transport via ABC system (BTNabc)
   ATP [cytosol] + Biotin [extracellular space] + H2O [cytosol] → ADP [cytosol] + Biotin [cytosol] + H+ [cytosol] + phosphate [cytosol]
   Genes: 1254439.12.1513_16.peg

23. butanesulfonate transport via ABC system (BUTSO3abc)
   ATP [cytosol] + butanesulfonate [extracellular space] + H2O [cytosol] → ADP [cytosol] + butanesulfonate [cytosol] + H+ [cytosol] + phosphate [cytosol]
   Genes: unknown gene and g.31452.CDS.638 and unknown gene

24. Calcium transport via proton antiport, irreversible (CAt4i)
   calcium(2+) [extracellular space] + H+ [cytosol] → calcium(2+) [cytosol] + H+ [extracellular space]

25. cadmium transport out via ABC system (CD2abc1), EC 3.6.3.3, 3.6.3.46
   ATP [cytosol] + Cadmium [cytosol] + H2O [cytosol] → ADP [cytosol] + Cadmium [extracellular space] + H+ [cytosol] + phosphate [cytosol]
   Genes: g.31452.CDS.691 or g.31452.CDS.1725 or g.31452.CDS.1470

26. cadmium transport out via antiport, reversible (CD2t6r)
   Cadmium [cytosol] + H+ [extracellular space] + potassium [extracellular space] ⇌ Cadmium [extracellular space] + H+ [cytosol] + potassium [cytosol]
   Genes: g.31452.CDS.956

27. potassium transport via uniport reversible (facilitated diffusion) (Kt1r)
   potassium [extracellular space] ⇌ potassium [cytosol]

28. potassium proton antiporter irreversible (Kt3)
   H+ [extracellular space] + potassium [cytosol] → H+ [cytosol] + potassium [extracellular space]
   Genes: g.31452.CDS.1790 or g.31452.CDS.1690

29. Zinc transport out via antiport (ZN2t4)
   H+ [extracellular space] + potassium [extracellular space] + Zinc [cytosol] ⇌ H+ [cytosol] + potassium [cytosol] + Zinc [extracellular space]
   Genes: g.31452.CDS.956

30. zinc transport via ABC system (ZNabc), EC 3.6.3.5
   ATP [cytosol] + H2O [cytosol] + Zinc [extracellular space] → ADP [cytosol] + H+ [cytosol] + phosphate [cytosol] + Zinc [cytosol]
   Genes: g.31452.CDS.330 and g.31452.CDS.559 and (g.31452.CDS.1467 or g.31452.CDS.449)

31. L-cysteinylglycine transport via ABC system (CGLYabc)
   ATP [cytosol] + L-cysteinylglycine [extracellular space] + H2O [cytosol] → ADP [cytosol] + L-cysteinylglycine [cytosol] + H+ [cytosol] + phosphate [cytosol]
   Genes: (g.31452.CDS.1009 or g.31452.CDS.649) or g.31452.CDS.127 or (g.31452.CDS.411 or g.31452.CDS.891)

32. CO2 Transporter via Diffusion (CO2t)
   CO2 [extracellular space] ⇌ CO2 [cytosol]

33. cobalt transport in/out via permease (no H+) (COBALTt5)
   Co2+ [cytosol] ⇌ Co2+ [extracellular space]
   Genes: g.31452.CDS.1402

34. L-cysteine reversible transport via proton symport (CYSt2r)
   L-cysteine [extracellular space] + H+ [extracellular space] ⇌ L-cysteine [cytosol] + H+ [cytosol]

35. Dextrin uptake via ABC transporter (DEXTRINabc)
   ATP [cytosol] + Dextrin [extracellular space] + H2O [cytosol] → ADP [cytosol] + Dextrin [cytosol] + H+ [cytosol] + phosphate [cytosol]

36. Dopamine transport out via proton symport (DOPAt2)
   Dopamine [cytosol] + H+ [cytosol] → Dopamine [extracellular space] + H+ [extracellular space]

37. D-Lactate Transport via Proton Symport (D_LACt2)
   H+ [extracellular space] + D-lactate [extracellular space] ⇌ H+ [cytosol] + D-lactate [cytosol]

38. ethanesulfonate transport via ABC system (ETHSO3abc)
   ATP [cytosol] + ethanesulfonate [extracellular space] + H2O [cytosol] → ADP [cytosol] + ethanesulfonate [cytosol] + H+ [cytosol] + phosphate [cytosol]
   Genes: unknown gene and g.31452.CDS.638 and unknown gene

39. ethanol reversible transport via proton symport (ETOHt2r)
   Ethanol [extracellular space] + H+ [extracellular space] ⇌ Ethanol [cytosol] + H+ [cytosol]

40. iron (II) transport via ABC system (FE2abc)
   ATP [cytosol] + Fe2+ [extracellular space] + H2O [cytosol] → ADP [cytosol] + Fe2+ [cytosol] + H+ [cytosol] + phosphate [cytosol]
   Genes: g.31452.CDS.508

41. iron (III) transport via ABC system (FE3abc), EC 3.6.3.30
   ATP [cytosol] + Fe3+ [extracellular space] + H2O [cytosol] → ADP [cytosol] + Fe3+ [cytosol] + H+ [cytosol] + phosphate [cytosol]

42. Folate transport via ECF transporter (FOLabc)
   ATP [cytosol] + Folate [extracellular space] + H2O [cytosol] → ADP [cytosol] + Folate [cytosol] + H+ [cytosol] + phosphate [cytosol]

43. formate transport via diffusion (FORt)
   Formate [extracellular space] ⇌ Formate [cytosol]

44. D-fructose transport via PEP:Pyr PTS (FRUpts)
   D-Fructose [extracellular space] + Phosphoenolpyruvate [cytosol] → D-Fructose 1-phosphate [cytosol] + Pyruvate [cytosol]
   Genes: unknown gene and g.31452.CDS.506 and unknown gene and g.31452.CDS.648 and unknown gene

45. fumarate irreversible transport via symport (FUMt2)
   Fumarate [extracellular space] + H+ [extracellular space] → Fumarate [cytosol] + H+ [cytosol]

46. galactosamine transport (proton symport) (GALAMt2r)
   D-Galactosamine [extracellular space] + H+ [extracellular space] ⇌ D-Galactosamine [cytosol] + H+ [cytosol]

47. Galactitol transport via PEP:Pyr PTS (GALTpts)
   galactitol [extracellular space] + Phosphoenolpyruvate [cytosol] → Galactitol 1-phosphate [cytosol] + Pyruvate [cytosol]
   Genes: g.31452.CDS.506 and unknown gene and g.31452.CDS.648 and unknown genes

48. D-galactose transport via ABC system (GALabc), EC 3.6.3.17
   ATP [cytosol] + D-Galactose [extracellular space] + H2O [cytosol] → ADP [cytosol] + D-Galactose [cytosol] + H+ [cytosol] + phosphate [cytosol]

49. Galactose Transport (Uniport) (GALt1r)
   D-Galactose [extracellular space] ⇌ D-Galactose [cytosol]

50. D-glucosamine transport via PEP:Pyr PTS (GAMpts)
   D-Glucosamine [extracellular space] + Phosphoenolpyruvate [cytosol] → D-Glucosamine 6-phosphate [cytosol] + Pyruvate [cytosol]
   Genes: g.31452.CDS.506 and g.31452.CDS.648

51. D-glucose transport via ABC system (GLCabc), EC 3.6.3.17
   ATP [cytosol] + D-glucose [extracellular space] + H2O [cytosol] → ADP [cytosol] + D-glucose [cytosol] + H+ [cytosol] + phosphate [cytosol]
   Genes: (g.31452.CDS.1030 or g.31452.CDS.1232) and (g.31452.CDS.1199 or g.31452.CDS.1146) and (g.31452.CDS.1642 or g.31452.CDS.1810)

52. D-glucose transport via PEP:Pyr PTS (GLCpts)
   D-glucose [extracellular space] + Phosphoenolpyruvate [cytosol] → D-Glucose 6-phosphate [cytosol] + Pyruvate [cytosol]
   Genes: g.31452.CDS.648 and unknown genes and g.31452.CDS.506 and unknown gene

53. L-glutamate transport via proton symport, reversible (GLUt2r)
   L-glutamate [extracellular space] + H+ [extracellular space] ⇌ L-glutamate [cytosol] + H+ [cytosol]

54. Glycyl-L-asparagine transport via ABC system (GLYASNabc)
   ATP [cytosol] + Glycyl-L-asparagine [extracellular space] + H2O [cytosol] → ADP [cytosol] + Glycyl-L-asparagine [cytosol] + H+ [cytosol] + phosphate [cytosol]
   Genes: (g.31452.CDS.1009 or g.31452.CDS.649) or g.31452.CDS.127 or (g.31452.CDS.411 or g.31452.CDS.891)

55. Glycyl-L-aspartate transport via ABC system (GLYASPabc)
   ATP [cytosol] + Glycyl-L-aspartate [extracellular space] + H2O [cytosol] → ADP [cytosol] + Glycyl-L-aspartate [cytosol] + H+ [cytosol] + phosphate [cytosol]
   Genes: (g.31452.CDS.649 or g.31452.CDS.1009) or g.31452.CDS.127 or (g.31452.CDS.411 or g.31452.CDS.891)

56. Gly-Cys ABC transporter (GLYCYSabc)
   ATP [cytosol] + Gly-Cys [extracellular space] + H2O [cytosol] → ADP [cytosol] + Gly-Cys [cytosol] + H+ [cytosol] + phosphate [cytosol]
   Genes: (g.31452.CDS.649 or g.31452.CDS.1009) or g.31452.CDS.127 or (g.31452.CDS.891 or g.31452.CDS.411)

57. Glycerol Transport via Channel (GLYCt)
   Glycerol [cytosol] ⇌ Glycerol [extracellular space]
   Genes: g.31452.CDS.1631

58. Glycyl-L-glutamine transport via ABC system (GLYGLNabc)
   ATP [cytosol] + Glycyl-L-glutamine [extracellular space] + H2O [cytosol] → ADP [cytosol] + Glycyl-L-glutamine [cytosol] + H+ [cytosol] + phosphate [cytosol]
   Genes: (g.31452.CDS.1009 or g.31452.CDS.649) or g.31452.CDS.127 or (g.31452.CDS.411 or g.31452.CDS.891)

59. Glycyl-L-glutamate transport via ABC system (GLYGLUabc)
   ATP [cytosol] + Glycyl-L-glutamate [extracellular space] + H2O [cytosol] → ADP [cytosol] + Glycyl-L-glutamate [cytosol] + H+ [cytosol] + phosphate [cytosol]
   Genes: (g.31452.CDS.649 or g.31452.CDS.1009) or g.31452.CDS.127 or (g.31452.CDS.411 or g.31452.CDS.891)

60. Transport of Glycylleucine by the Apical Pept1 Amino Acid Transporters (GLYLEUPEPT1tc)
   Glycylleucine [extracellular space] + H+ [extracellular space] → Glycylleucine [cytosol] + H+ [cytosol]
   Genes: (g.31452.CDS.1009 or g.31452.CDS.649) or g.31452.CDS.127 or (g.31452.CDS.411 or g.31452.CDS.891)

61. Glycyl-L-methionine transport via ABC system (GLYMETabc)
   ATP [cytosol] + Glycyl-L-methionine [extracellular space] + H2O [cytosol] → ADP [cytosol] + Glycyl-L-methionine [cytosol] + H+ [cytosol] + phosphate [cytosol]
   Genes: (g.31452.CDS.1009 or g.31452.CDS.649) or g.31452.CDS.127 or (g.31452.CDS.891 or g.31452.CDS.411)

62. Glycyl-L-phenylalanine transport via ABC system (GLYPHEabc)
   ATP [cytosol] + Glycylphenylalanine [extracellular space] + H2O [cytosol] → ADP [cytosol] + Glycylphenylalanine [cytosol] + H+ [cytosol] + phosphate [cytosol]
   Genes: (g.31452.CDS.649 or g.31452.CDS.1009) or g.31452.CDS.127 or (g.31452.CDS.411 or g.31452.CDS.891)

63. Glycyl-L-proline transport via ABC system (GLYPROabc)
   ATP [cytosol] + Glycylproline [extracellular space] + H2O [cytosol] → ADP [cytosol] + Glycylproline [cytosol] + H+ [cytosol] + phosphate [cytosol]
   Genes: (g.31452.CDS.1009 or g.31452.CDS.649) or g.31452.CDS.127 or (g.31452.CDS.891 or g.31452.CDS.411)

64. Glycyl-L-tyrosine transport via ABC system (GLYTYRabc)
   ATP [cytosol] + Glycyl-L-tyrosine [extracellular space] + H2O [cytosol] → ADP [cytosol] + Glycyl-L-tyrosine [cytosol] + H+ [cytosol] + phosphate [cytosol]
   Genes: (g.31452.CDS.1009 or g.31452.CDS.649) or g.31452.CDS.127 or (g.31452.CDS.411 or g.31452.CDS.891)

65. guanine transport in via proton symport (GUAt2)
   Guanine [extracellular space] + H+ [extracellular space] → Guanine [cytosol] + H+ [cytosol]

66. H2O Transport via Diffusion (H2Ot)
   H2O [extracellular space] ⇌ H2O [cytosol]

67. hexanesulfonate transport via ABC system (HEXSabc)
   ATP [cytosol] + H2O [cytosol] + hexanesulfonate [extracellular space] → ADP [cytosol] + H+ [cytosol] + hexanesulfonate [cytosol] + phosphate [cytosol]
   Genes: g.31452.CDS.638 and unknown genes

68. Mercury (Hg+2) ABC transporter (HG2abc)
   ATP [cytosol] + H2O [cytosol] + Hg2+ [cytosol] → ADP [cytosol] + H+ [cytosol] + Hg2+ [extracellular space] + phosphate [cytosol]
   Genes: g.31452.CDS.691 or g.31452.CDS.1725 or g.31452.CDS.1470

69. L-histidine reversible transport via proton symport (HISt2r)
   H+ [extracellular space] + L-histidine [extracellular space] ⇌ H+ [cytosol] + L-histidine [cytosol]

70. Hydroxymethylpyrimidine transport via ABC (HMPyrABC)
   4-Amino-5-hydroxymethyl-2-methylpyrimidine [extracellular space] + ATP [cytosol] + H2O [cytosol] → 4-Amino-5-hydroxymethyl-2-methylpyrimidine [cytosol] + ADP [cytosol] + H+ [cytosol] + phosphate [cytosol]
   Genes: 1254439.12.1294_26.peg or 1254439.12.1765_29.peg or 1254439.12.1766_26.peg or 1254439.12.1767_26.peg

71. Hypoxanthine transport irreversible (HYXNti)
   Hypoxanthine [extracellular space] → Hypoxanthine [cytosol]
   Genes: g.31452.CDS.1109

72. L-isoleucine transport via ABC system (ILEabc)
   ATP [cytosol] + H2O [cytosol] + L-isoleucine [extracellular space] → ADP [cytosol] + H+ [cytosol] + L-isoleucine [cytosol] + phosphate [cytosol]
   Genes: 1254439.12.101_23.peg or 1254439.12.102_26.peg or 1254439.12.103_25.peg or 1254439.12.104_24.peg or 1254439.12.105_22.peg or 1254439.12.157_22.peg or 1254439.12.158_23.peg or 1254439.12.159_26.peg or 1254439.12.160_25.peg or 1254439.12.161_24.peg

73. isethionate transport via ABC system (ISETACabc)
   ATP [cytosol] + H2O [cytosol] + Isethionic acid [extracellular space] → ADP [cytosol] + H+ [cytosol] + Isethionic acid [cytosol] + phosphate [cytosol]
   Genes: unknown gene and g.31452.CDS.638 and unknown gene

74. Lactulose transport via proton symport (LACTLt)
   H+ [extracellular space] + Lactulose [extracellular space] ⇌ H+ [cytosol] + Lactulose [cytosol]

75. lactose transport via ABC system (import) (LCTSabc)
   ATP [cytosol] + H2O [cytosol] + Lactose [extracellular space] → ADP [cytosol] + H+ [cytosol] + Lactose [cytosol] + phosphate [cytosol]

76. L-cysteate transport via ABC system (LCYSTabc)
   L-cysteate(1-) [extracellular space] + ATP [cytosol] + H2O [cytosol] → L-cysteate(1-) [cytosol] + ADP [cytosol] + H+ [cytosol] + phosphate [cytosol]
   Genes: unknown gene and g.31452.CDS.638 and unknown gene

77. L-leucine transport via ABC system (LEUabc)
   ATP [cytosol] + H2O [cytosol] + L-leucine [extracellular space] → ADP [cytosol] + H+ [cytosol] + L-leucine [cytosol] + phosphate [cytosol]
   Genes: 1254439.12.101_23.peg or 1254439.12.102_26.peg or 1254439.12.103_25.peg or 1254439.12.104_24.peg or 1254439.12.105_22.peg or 1254439.12.157_22.peg or 1254439.12.158_23.peg or 1254439.12.159_26.peg or 1254439.12.160_25.peg or 1254439.12.161_24.peg

78. L-lysine reversible transport via proton symport (LYSt2r)
   H+ [extracellular space] + L-lysine [extracellular space] ⇌ H+ [cytosol] + L-lysine [cytosol]

79. L-Lactate Reversible Transport via Proton Symport (L_LACt2r)
   H+ [extracellular space] + L-lactate [extracellular space] ⇌ H+ [cytosol] + L-lactate [cytosol]

80. maltohexaose transport via ABC system (MALTHXabc)
   ATP [cytosol] + H2O [cytosol] + Maltohexaose [extracellular space] → ADP [cytosol] + H+ [cytosol] + Maltohexaose [cytosol] + phosphate [cytosol]
   Genes: g.31452.CDS.1654 or g.31452.CDS.1674 or g.31452.CDS.1498 or g.31452.CDS.1452

81. Maltotriose transport via ABC system (MALTTRabc), EC 3.6.3
   ATP [cytosol] + H2O [cytosol] + maltotriose [extracellular space] → ADP [cytosol] + H+ [cytosol] + maltotriose [cytosol] + phosphate [cytosol]
   Genes: g.31452.CDS.1452 and g.31452.CDS.1498 and g.31452.CDS.1654 and g.31452.CDS.1674

82. maltose transport via ABC system (MALTabc), EC 3.6.3.19
   ATP [cytosol] + H2O [cytosol] + Maltose [extracellular space] → ADP [cytosol] + H+ [cytosol] + Maltose [cytosol] + phosphate [cytosol]
   Genes: g.31452.CDS.1498 or ((g.31452.CDS.1232 or g.31452.CDS.1030) and (g.31452.CDS.1199 or g.31452.CDS.1146) and (g.31452.CDS.1642 or g.31452.CDS.1810)) or (g.31452.CDS.1674 and g.31452.CDS.1654 and g.31452.CDS.1452)

83. maltose transport via PEP:Pyr PTS (MALTpts)
   Maltose [extracellular space] + Phosphoenolpyruvate [cytosol] → Maltose 6-phosphate [cytosol] + Pyruvate [cytosol]
   Genes: unknown gene and g.31452.CDS.506 and unknown gene and g.31452.CDS.648

84. mannotriose transport via ABC transporter (MANTRabc)
   ATP [cytosol] + H2O [cytosol] + mannotriose (beta-1,4) [extracellular space] → ADP [cytosol] + H+ [cytosol] + mannotriose (beta-1,4) [cytosol] + phosphate [cytosol]

85. mannose transport via ABC transporter (MANabc)
   ATP [cytosol] + H2O [cytosol] + D-Mannose [extracellular space] → ADP [cytosol] + H+ [cytosol] + D-Mannose [cytosol] + phosphate [cytosol]

86. D-mannose transport via PEP:Pyr PTS (MANpts)
   D-Mannose [extracellular space] + Phosphoenolpyruvate [cytosol] → D-Mannose 6-phosphate [cytosol] + Pyruvate [cytosol]
   Genes: unknown genes and g.31452.CDS.506 and unknown gene and g.31452.CDS.648

87. melibiose transport via ABC system (import) (MELIBabc)
   ATP [cytosol] + H2O [cytosol] + Melibiose [extracellular space] → ADP [cytosol] + H+ [cytosol] + Melibiose [cytosol] + phosphate [cytosol]

88. L-methionyl-L-alanine transport via ABC system (METALAabc)
   ATP [cytosol] + H2O [cytosol] + L-methionyl-L-alanine [extracellular space] → ADP [cytosol] + H+ [cytosol] + L-methionyl-L-alanine [cytosol] + phosphate [cytosol]
   Genes: (g.31452.CDS.1009 or g.31452.CDS.649) or g.31452.CDS.127 or (g.31452.CDS.411 or g.31452.CDS.891)

89. D-methionine transport via ABC system (METDabc)
   ATP [cytosol] + H2O [cytosol] + D-Methionine [extracellular space] → ADP [cytosol] + H+ [cytosol] + D-Methionine [cytosol] + phosphate [cytosol]
   Genes: unknown gene and (g.31452.CDS.560 or g.31452.CDS.61 or g.31452.CDS.1550) and (g.31452.CDS.243 or g.31452.CDS.1811 or g.31452.CDS.378)

90. L-methionine S-oxide transport via ABC system (METSOX1abc)
   ATP [cytosol] + H2O [cytosol] + L-Methionine Sulfoxide [extracellular space] → ADP [cytosol] + H+ [cytosol] + L-Methionine Sulfoxide [cytosol] + phosphate [cytosol]
   Genes: unknown gene and (g.31452.CDS.560 or g.31452.CDS.61 or g.31452.CDS.1550) and (g.31452.CDS.243 or g.31452.CDS.1811 or g.31452.CDS.378)

91. L-methionine R-oxide transport via ABC system (METSOX2abc)
   ATP [cytosol] + H2O [cytosol] + L-methionine-R-sulfoxide [extracellular space] → ADP [cytosol] + H+ [cytosol] + L-methionine-R-sulfoxide [cytosol] + phosphate [cytosol]
   Genes: unknown gene and (g.31452.CDS.1550 or g.31452.CDS.61 or g.31452.CDS.560) and (g.31452.CDS.378 or g.31452.CDS.1811 or g.31452.CDS.243)

92. L-methionine transport via ABC system (METabc)
   ATP [cytosol] + H2O [cytosol] + L-methionine [extracellular space] → ADP [cytosol] + H+ [cytosol] + L-methionine [cytosol] + phosphate [cytosol]
   Genes: 1254439.12.1207_23.peg or 1254439.12.1307_24.peg or 1254439.12.1308_23.peg or 1254439.12.1309_25.peg or 1254439.12.521_25.peg or 1254439.12.522_24.peg or 1254439.12.523_23.peg or 1254439.12.746_23.peg or 1254439.12.757_25.peg or 1254439.12.758_23.peg or 1254439.12.759_24.peg

93. Menaquinone Secretion/ Uptake (Menaquinone 8) (MK8t)
   Menaquinone 8 [cytosol] ⇌ Menaquinone 8 [extracellular space]

94. mannitol transport via PEP:Pyr PTS (MNLpts)
   D-Mannitol [extracellular space] + Phosphoenolpyruvate [cytosol] → D-Mannitol 1-phosphate [cytosol] + Pyruvate [cytosol]
   Genes: unknown gene and g.31452.CDS.506 and unknown gene and g.31452.CDS.648 and unknown gene

95. manganese transport in via proton symport (MNt2)
   H+ [extracellular space] + Mn2+ [extracellular space] → H+ [cytosol] + Mn2+ [cytosol]
   Genes: g.31452.CDS.917

96. MOPS transport via ABC system (MOPSabc)
   ATP [cytosol] + H2O [cytosol] + 3-(n-Morpholino)Propanesulfonic Acid [extracellular space] → ADP [cytosol] + H+ [cytosol] + 3-(n-Morpholino)Propanesulfonic Acid [cytosol] + phosphate [cytosol]
   Genes: unknown gene and g.31452.CDS.638 and unknown gene

97. methanesulfonate transport via ABC system (periplasm) (MSO3abc)
   ATP [cytosol] + H2O [cytosol] + methanesulfonate [extracellular space] → ADP [cytosol] + H+ [cytosol] + methanesulfonate [cytosol] + phosphate [cytosol]
   Genes: unknown gene and g.31452.CDS.638 and unknown gene

98. Nicotinic acid transport by proton symport reversible (NACt2r)
   H+ [cytosol] + Nicotinate [cytosol] ⇌ H+ [extracellular space] + Nicotinate [extracellular space]

99. Sodium Proton Antiporter (H:Na Is 1:1) (NAt3_1)
   H+ [extracellular space] + Sodium [cytosol] ⇌ H+ [cytosol] + Sodium [extracellular space]
   Genes: g.31452.CDS.324 or g.31452.CDS.1335 or (unknown gene and g.31452.CDS.1335)

100. Transport of Ammonium ion (NH4tb), EC 3.2.1.18
   Ammonium [extracellular space] ⇌ Ammonium [cytosol]

101. O2 Transport (Diffusion) (O2t)
   O2 [extracellular space] ⇌ O2 [cytosol]

102. Octadecanoate transport via proton symport (OCDCAt2)
   H+ [extracellular space] + octadecanoate (n-C18:0) [extracellular space] → H+ [cytosol] + octadecanoate (n-C18:0) [cytosol]

103. Orotate Transporter (OROte)
   H+ [extracellular space] + Orotate [extracellular space] → H+ [cytosol] + Orotate [cytosol]

104. Lead (Pb+2) ABC transporter (PBt)
   ATP [cytosol] + H2O [cytosol] + Lead [cytosol] → ADP [cytosol] + H+ [cytosol] + Lead [extracellular space] + phosphate [cytosol]
   Genes: g.31452.CDS.1470 or g.31452.CDS.1725 or g.31452.CDS.691

105. L-phenylalanine reversible transport via proton symport (PHEt2r)
   H+ [extracellular space] + L-phenylalanine [extracellular space] ⇌ H+ [cytosol] + L-phenylalanine [cytosol]
   Genes: 1254439.12.125_17.peg

106. phosphate transport via ABC system (PIabc), EC 3.6.3.27
   ATP [cytosol] + H2O [cytosol] + phosphate [extracellular space] → ADP [cytosol] + H+ [cytosol] + 2 phosphate [cytosol]
   Genes: g.31452.CDS.1758 and g.31452.CDS.1134 and g.31452.CDS.1646 and g.31452.CDS.1014

107. Pantothenate transport via ECF transporter (PNTOabc)
   ATP [cytosol] + H2O [cytosol] + (R)-Pantothenate [extracellular space] → ADP [cytosol] + H+ [cytosol] + phosphate [cytosol] + (R)-Pantothenate [cytosol]

108. Pantothenate sodium symporter (PNTOt4)
   Sodium [extracellular space] + (R)-Pantothenate [extracellular space] → Sodium [cytosol] + (R)-Pantothenate [cytosol]
   Genes: 1254439.12.1286.peg

109. proline transporter (PROt4r)
   Sodium [extracellular space] + L-proline [extracellular space] ⇌ Sodium [cytosol] + L-proline [cytosol]
   Genes: g.31452.CDS.1091

110. Putrescine-ABC transport (PTRCabc), EC 3.6.3.31
   ATP [cytosol] + H2O [cytosol] + Putrescine [extracellular space] → ADP [cytosol] + H+ [cytosol] + phosphate [cytosol] + Putrescine [cytosol]
   Genes: g.31452.CDS.1714 and (g.31452.CDS.1455 or g.31452.CDS.1578) and g.31452.CDS.1220 and unknown genes and g.31452.CDS.1163

111. Pyridoxamine transport via ECF transporter (PYDAMabc)
   ATP [cytosol] + H2O [cytosol] + Pyridoxamine [extracellular space] → ADP [cytosol] + H+ [cytosol] + phosphate [cytosol] + Pyridoxamine [cytosol]

112. Pyridoxine transport via ECF transporter (PYDXNabc)
   ATP [cytosol] + H2O [cytosol] + Pyridoxine [extracellular space] → ADP [cytosol] + H+ [cytosol] + phosphate [cytosol] + Pyridoxine [cytosol]
   Genes: 1254439.12.785_18.peg or 1254439.12.786_20.peg or 1254439.12.787_21.peg

113. Pyridoxal transport via ECF transporter (PYDXabc)
   ATP [cytosol] + H2O [cytosol] + Pyridoxal [extracellular space] → ADP [cytosol] + H+ [cytosol] + phosphate [cytosol] + Pyridoxal [cytosol]

114. Ubiquinone-8 uptake via ABC transporter (Q8abc)
   ATP [cytosol] + H2O [cytosol] + Ubiquinone-8 [extracellular space] → ADP [cytosol] + H+ [cytosol] + phosphate [cytosol] + Ubiquinone-8 [cytosol]

115. raffinose transport via ABC system (import) (RAFFabc)
   ATP [cytosol] + H2O [cytosol] + Raffinose [extracellular space] → ADP [cytosol] + H+ [cytosol] + phosphate [cytosol] + Raffinose [cytosol]

116. riboflavin transport in via proton symport reversible (RIBFLVt2r)
   H+ [extracellular space] + Riboflavin [extracellular space] ⇌ H+ [cytosol] + Riboflavin [cytosol]
   Genes: g.31452.CDS.1625

117. Riboflavin Transport (ATP Dependent) (RIBFLVt3)
   ATP [cytosol] + H2O [cytosol] + Riboflavin [extracellular space] → ADP [cytosol] + H+ [cytosol] + phosphate [cytosol] + Riboflavin [cytosol]
   Genes: 1254439.12.1782.peg

118. D-ribose transport via ABC system (RIBabc), EC 3.6.3.17
   ATP [cytosol] + H2O [cytosol] + D-ribose [extracellular space] → ADP [cytosol] + H+ [cytosol] + phosphate [cytosol] + D-ribose [cytosol]

119. salicin transport via PEP:Pyr PTS (SALCpts)
   Phosphoenolpyruvate [cytosol] + Salicin [extracellular space] → Pyruvate [cytosol] + Salicin 6-phosphate [cytosol]
   Genes: g.31452.CDS.1607 and g.31452.CDS.506 and g.31452.CDS.648 and g.31452.CDS.1607 and g.31452.CDS.1607

120. D sorbitol transport via PEPPyr PTS (SBTpts)
   Phosphoenolpyruvate [cytosol] + D-glucitol [extracellular space] → Pyruvate [cytosol] + D-Sorbitol 6-phosphate [cytosol]
   Genes: unknown gene and g.31452.CDS.506 and unknown genes and g.31452.CDS.648

121. L-serine reversible transport via proton symport (SERt2r)
   H+ [extracellular space] + L-serine [extracellular space] ⇌ H+ [cytosol] + L-serine [cytosol]

122. Siroheme transport via ABC system (SHEMEabc)
   ATP [cytosol] + H2O [cytosol] + Siroheme [extracellular space] → ADP [cytosol] + H+ [cytosol] + phosphate [cytosol] + Siroheme [cytosol]

123. spermidine transport via ABC system (SPMDabc), EC 3.6.3.31
   ATP [cytosol] + H2O [cytosol] + Spermidine [extracellular space] → ADP [cytosol] + H+ [cytosol] + phosphate [cytosol] + Spermidine [cytosol]
   Genes: unknown genes and g.31452.CDS.1163 and g.31452.CDS.1220 and (g.31452.CDS.1578 or g.31452.CDS.1455) and g.31452.CDS.1714 and unknown gene

124. Dopamine transport out via proton symport (SRTNt2)
   H+ [cytosol] + Serotonin [cytosol] → H+ [extracellular space] + Serotonin [extracellular space]

125. stachyose transport via ABC system (import) (STYSabc)
   ATP [cytosol] + H2O [cytosol] + Stachyose [extracellular space] → ADP [cytosol] + H+ [cytosol] + phosphate [cytosol] + Stachyose [cytosol]

126. succinate transport via proton symport (SUCCt2r)
   H+ [extracellular space] + Succinate [extracellular space] ⇌ H+ [cytosol] + Succinate [cytosol]

127. sucrose transport via PEP:Pyr PTS (SUCpts), EC 2.7.1.69
   Phosphoenolpyruvate [cytosol] + Sucrose [extracellular space] → Pyruvate [cytosol] + Sucrose 6-phosphate [cytosol]
   Genes: unknown gene and g.31452.CDS.506 and unknown gene and g.31452.CDS.648

128. sulfoacetate transport via ABC system (SULFACabc)
   ATP [cytosol] + H2O [cytosol] + sulfoacetate [extracellular space] → ADP [cytosol] + H+ [cytosol] + phosphate [cytosol] + sulfoacetate [cytosol]
   Genes: unknown gene and g.31452.CDS.638 and unknown gene

129. sulfate transport via ABC system (SULabc), EC 3.6.3.25
   ATP [cytosol] + H2O [cytosol] + sulfate [extracellular space] → ADP [cytosol] + H+ [cytosol] + phosphate [cytosol] + sulfate [cytosol]
   Genes: unknown gene and g.31452.CDS.651 and unknown genes

130. taurine transport via ABC system (TAURabc), EC 3.6.3.36
   ATP [cytosol] + H2O [cytosol] + Taurine [extracellular space] → ADP [cytosol] + H+ [cytosol] + phosphate [cytosol] + Taurine [cytosol]
   Genes: (g.31452.CDS.638 and unknown genes or g.31452.CDS.116

131. thiamine transport via ABC system (THMabc)
   ATP [cytosol] + H2O [cytosol] + Thiamin [extracellular space] → ADP [cytosol] + H+ [cytosol] + phosphate [cytosol] + Thiamin [cytosol]
   Genes: 1254439.12.516_24.peg or 1254439.12.807_24.peg or 1254439.12.809_23.peg

132. L-threonine reversible transport via proton symport (THRt2r)
   H+ [extracellular space] + L-threonine [extracellular space] ⇌ H+ [cytosol] + L-threonine [cytosol]

133. trehalose transport via PEP:Pyr PTS (TREpts), EC 2.7.1.69
   Phosphoenolpyruvate [cytosol] + Trehalose [extracellular space] → Pyruvate [cytosol] + alpha,alpha-Trehalose 6-phosphate [cytosol]
   Genes: unknown gene and g.31452.CDS.648 and unknown gene and g.31452.CDS.506

134. L-tryptophan reversible transport via proton symport (TRPt2r)
   H+ [extracellular space] + L-tryptophan [extracellular space] ⇌ H+ [cytosol] + L-tryptophan [cytosol]
   Genes: 1254439.12.125_17.peg

135. Tryptamine transport out via proton symport (TRYPTAt2)
   H+ [cytosol] + Tryptamine [cytosol] → H+ [extracellular space] + Tryptamine [extracellular space]

136. thiosulfate transport via ABC system (TSULabc), EC 3.6.3.25
   ATP [cytosol] + H2O [cytosol] + thiosulfate(2-) [extracellular space] → ADP [cytosol] + H+ [cytosol] + phosphate [cytosol] + thiosulfate(2-) [cytosol]
   Genes: g.31452.CDS.651

137. L-tyrosine reversible transport via proton symport (TYRt2r)
   H+ [extracellular space] + L-tyrosine [extracellular space] ⇌ H+ [cytosol] + L-tyrosine [cytosol]
   Genes: 1254439.12.125_17.peg

138. uracil transport in via proton symport (URAt2)
   H+ [extracellular space] + uracil [extracellular space] → H+ [cytosol] + uracil [cytosol]

139. Urea Transport via Facilitate Diffusion (UREAt)
   Urea [extracellular space] ⇌ Urea [cytosol]

140. L-valine transport via ABC system (VALabc)
   ATP [cytosol] + H2O [cytosol] + L-valine [extracellular space] → ADP [cytosol] + H+ [cytosol] + phosphate [cytosol] + L-valine [cytosol]
   Genes: 1254439.12.101_23.peg or 1254439.12.102_26.peg or 1254439.12.103_25.peg or 1254439.12.104_24.peg or 1254439.12.105_22.peg or 1254439.12.157_22.peg or 1254439.12.158_23.peg or 1254439.12.159_26.peg or 1254439.12.160_25.peg or 1254439.12.161_24.peg

141. xanthine transport in via proton symport (XANt2)
   H+ [extracellular space] + Xanthine [extracellular space] → H+ [cytosol] + Xanthine [cytosol]

142. Active Transport (r1088)
   Citrate [extracellular space] + H+ [extracellular space] ⇌ Citrate [cytosol] + H+ [cytosol]

143. Major Facilitator(MFS) TCDB:2.A.1.14.6 (r2137)
   Chloride [extracellular space] ⇌ Chloride [cytosol]
   Genes: g.31452.CDS.111 or g.31452.CDS.357

144. Transport of 1,4-Dihydroxy-2-naphthoate, hypothetical reaction (tDHNA)
   1,4-Dihydroxy-2-naphthoate [extracellular space] ⇌ 1,4-Dihydroxy-2-naphthoate [cytosol]

145. Copper transport via ABC system (Cuabc), EC 3.6.3.4
   ATP [cytosol] + Cu2+ [extracellular space] + H2O [cytosol] → ADP [cytosol] + Cu2+ [cytosol] + H+ [cytosol] + phosphate [cytosol]
   Genes: g.31452.CDS.1725 or g.31452.CDS.691 or g.31452.CDS.1470

146. Copper export via ATPase (Cut1), EC 3.6.3, 3.6.3.4
   ATP [cytosol] + Cu2+ [cytosol] + H2O [cytosol] → ADP [cytosol] + Cu2+ [extracellular space] + H+ [cytosol] + phosphate [cytosol]
   Genes: g.31452.CDS.1470 or g.31452.CDS.691 or g.31452.CDS.1725

147. magnesium transport via ABC system (MG2abc), EC 3.6.3.2
   ATP [cytosol] + H2O [cytosol] + magnesium [extracellular space] → ADP [cytosol] + H+ [cytosol] + magnesium [cytosol] + phosphate [cytosol]

148. magnesium transport in/out via permease (no H+) (MGt5)
   magnesium [cytosol] ⇌ magnesium [extracellular space]
   Genes: g.31452.CDS.1402

Genes: g.31452.CDS.648, g.31452.CDS.506, g.31452.CDS.649, g.31452.CDS.1009, g.31452.CDS.127, g.31452.CDS.891, g.31452.CDS.411, g.31452.CDS.1607, g.31452.CDS.1642, g.31452.CDS.1810, g.31452.CDS.1146, g.31452.CDS.1199, g.31452.CDS.1232, g.31452.CDS.1030, 1254439.12.1513_16.peg, g.31452.CDS.638, g.31452.CDS.691, g.31452.CDS.1725, g.31452.CDS.1470, g.31452.CDS.956, g.31452.CDS.1402, g.31452.CDS.508, g.31452.CDS.1631, 1254439.12.1294_26.peg, 1254439.12.1765_29.peg, 1254439.12.1766_26.peg, 1254439.12.1767_26.peg, g.31452.CDS.1109, 1254439.12.101_23.peg, 1254439.12.102_26.peg, 1254439.12.103_25.peg, 1254439.12.104_24.peg, 1254439.12.105_22.peg, 1254439.12.157_22.peg, 1254439.12.158_23.peg, 1254439.12.159_26.peg, 1254439.12.160_25.peg, 1254439.12.161_24.peg, g.31452.CDS.1790, g.31452.CDS.1690, g.31452.CDS.1654, g.31452.CDS.1674, g.31452.CDS.1498, g.31452.CDS.1452, g.31452.CDS.560, g.31452.CDS.61, g.31452.CDS.1550, g.31452.CDS.243, g.31452.CDS.1811, g.31452.CDS.378, 1254439.12.1207_23.peg, 1254439.12.1307_24.peg, 1254439.12.1308_23.peg, 1254439.12.1309_25.peg, 1254439.12.521_25.peg, 1254439.12.522_24.peg, 1254439.12.523_23.peg, 1254439.12.746_23.peg, 1254439.12.757_25.peg, 1254439.12.758_23.peg, 1254439.12.759_24.peg, g.31452.CDS.917, g.31452.CDS.324, g.31452.CDS.1335, 1254439.12.125_17.peg, g.31452.CDS.1758, g.31452.CDS.1134, g.31452.CDS.1646, g.31452.CDS.1014, 1254439.12.1286.peg, g.31452.CDS.1091, g.31452.CDS.1714, g.31452.CDS.1455, g.31452.CDS.1578, g.31452.CDS.1220, g.31452.CDS.1163, 1254439.12.785_18.peg, 1254439.12.786_20.peg, 1254439.12.787_21.peg, g.31452.CDS.1625, 1254439.12.1782.peg, g.31452.CDS.651, g.31452.CDS.116, 1254439.12.516_24.peg, 1254439.12.807_24.peg, 1254439.12.809_23.peg, g.31452.CDS.330, g.31452.CDS.559, g.31452.CDS.1467, g.31452.CDS.449, g.31452.CDS.111, g.31452.CDS.357